Organism: Tarenaya hassleriana
Source: MapMan bin assignment (PLAZA 5.0)

Oxygenase (3):
THA.LOC104805124, THA.LOC104811729, THA.LOC104814581

Kinase (1):
THA.LOC104821096

Multifunctional pyrophosphorylase (1):
THA.LOC104808371

MapMan bin: Carbohydrate metabolism > nucleotide sugar biosynthesis > UDP-D-glucuronic acid biosynthesis > myo-inositol oxidation pathway (MIOP)
Identifier: 3.13.3.2
Parent bin: Carbohydrate metabolism > nucleotide sugar biosynthesis > UDP-D-glucuronic acid biosynthesis
Child terms with annotated genes: Carbohydrate metabolism > nucleotide sugar biosynthesis > UDP-D-glucuronic acid biosynthesis > myo-inositol oxidation pathway (MIOP) > myo-inositol oxygenase (3); Carbohydrate metabolism > nucleotide sugar biosynthesis > UDP-D-glucuronic acid biosynthesis > myo-inositol oxidation pathway (MIOP) > D-glucuronic acid kinase (1); Carbohydrate metabolism > nucleotide sugar biosynthesis > UDP-D-glucuronic acid biosynthesis > myo-inositol oxidation pathway (MIOP) > multifunctional UDP-monosaccharide pyrophosphorylase (1)
